# beta-Alanine metabolism - Burkholderia stabilis
KEGG pathway bstl00410
Organism: Burkholderia stabilis (Prokaryotes > Bacteria > Betaproteobacteria > Burkholderia)
The steps and any description are KEGG's general ones. This genome's genes are matched to them by orthology.
Class: Metabolism > Metabolism of other amino acids

Pyrimidine degradation, uracil => beta-alanine, thymine => 3-aminoisobutanoate (module M00046, complete in this genome)
1) Uracil <=> 5,6-Dihydrouracil. 5,6-Dihydrouracil + NAD+ <=> Uracil + NADH + H+ (R00977, EC 1.3.1.1). Catalysed by dihydropyrimidine dehydrogenase (NAD+) subunit PreT: BBJ41_34825; dihydropyrimidine dehydrogenase (NAD+) subunit PreA: BBJ41_34830.
2) 5,6-Dihydrouracil <=> 3-Ureidopropionate. 5,6-Dihydrouracil + H2O <=> 3-Ureidopropionate (R02269, EC 3.5.2.2). Catalysed by dihydropyrimidinase: BBJ41_34840.
3) 3-Ureidopropionate <=> beta-Alanine. 3-Ureidopropionate + H2O <=> beta-Alanine + CO2 + Ammonia (R00905, EC 3.5.1.6). Catalysed by beta-ureidopropionase / N-carbamoyl-L-amino-acid hydrolase: BBJ41_05860, BBJ41_19080, BBJ41_28555, BBJ41_34820.
4) New starting compound: Thymine => (R)-5,6-Dihydrothymine. (R)-5,6-Dihydrothymine + NAD+ <=> Thymine + NADH + H+ (R11026, EC 1.3.1.1). Catalysed by dihydropyrimidine dehydrogenase (NAD+) subunit PreT: BBJ41_34825; dihydropyrimidine dehydrogenase (NAD+) subunit PreA: BBJ41_34830.
5) (R)-5,6-Dihydrothymine => (R)-3-Ureidoisobutyrate. (R)-5,6-Dihydrothymine + H2O <=> (R)-3-Ureidoisobutyrate (R03055, EC 3.5.2.2). Catalysed by dihydropyrimidinase: BBJ41_34840.
6) (R)-3-Ureidoisobutyrate => (R)-3-Amino-2-methylpropanoate. (R)-3-Ureidoisobutyrate + H2O <=> (R)-3-Amino-2-methylpropanoate + CO2 + Ammonia (R04666, EC 3.5.1.6). Catalysed by beta-ureidopropionase / N-carbamoyl-L-amino-acid hydrolase: BBJ41_05860, BBJ41_19080, BBJ41_28555, BBJ41_34820.

Further reactions
- Propenoyl-CoA <=> 3-Hydroxypropionyl-CoA. 3-Hydroxypropionyl-CoA <=> Propenoyl-CoA + H2O (R03045, EC 4.2.1.17). Catalysed by enoyl-CoA hydratase: BBJ41_12480.
- 3-Oxopropanoate => Acetyl-CoA. 3-Oxopropanoate + CoA + NAD+ <=> Acetyl-CoA + CO2 + NADH + H+ (R00705, EC 1.2.1.18, 1.2.1.27). Catalysed by malonate-semialdehyde dehydrogenase (acetylating) / methylmalonate-semialdehyde dehydrogenase: BBJ41_04930, BBJ41_20300, BBJ41_24620, BBJ41_18730.
- 3-Oxopropanoate => Acetyl-CoA. 3-Oxopropanoate + CoA + NADP+ <=> Acetyl-CoA + CO2 + NADPH + H+ (R00706, EC 1.2.1.18). Catalysed by malonate-semialdehyde dehydrogenase (acetylating) / methylmalonate-semialdehyde dehydrogenase: BBJ41_04930, BBJ41_20300, BBJ41_24620, BBJ41_18730.
- 3-Oxopropanoate <=> beta-Alanine. L-Alanine + 3-Oxopropanoate <=> Pyruvate + beta-Alanine (R00907, EC 2.6.1.18). Catalysed by beta-alanine--pyruvate transaminase: BBJ41_20295.
- beta-Alanine <=> 3-Oxopropanoate. beta-Alanine + 2-Oxoglutarate <=> 3-Oxopropanoate + L-Glutamate (R00908, EC 2.6.1.19). Catalysed by 4-aminobutyrate aminotransferase: BBJ41_26825.
- beta-Alanine => Pantothenate. ATP + (R)-Pantoate + beta-Alanine <=> AMP + Diphosphate + Pantothenate (R02473, EC 6.3.2.1). Catalysed by pantoate--beta-alanine ligase: BBJ41_16585.
- L-Aspartate => beta-Alanine. L-Aspartate <=> beta-Alanine + CO2 (R00489, EC 4.1.1.11). Catalysed by aspartate 1-decarboxylase: BBJ41_16580.
- 3-Aminopropanal => beta-Alanine. 3-Aminopropanal + NAD+ + H2O <=> beta-Alanine + NADH + H+ (R00904, EC 1.2.1.3). Catalysed by aldehyde dehydrogenase (NAD+): BBJ41_38165, BBJ41_38025, BBJ41_27060, BBJ41_33740, BBJ41_16705, BBJ41_37850, BBJ41_38050, BBJ41_03200, BBJ41_29840.
- 4-Aminobutyraldehyde => 4-Aminobutanoate. 4-Aminobutyraldehyde + NAD+ + H2O <=> 4-Aminobutanoate + NADH + H+ (R02549, EC 1.2.1.3). Catalysed by aldehyde dehydrogenase (NAD+): BBJ41_38165, BBJ41_38025, BBJ41_27060, BBJ41_33740, BBJ41_16705, BBJ41_37850, BBJ41_38050, BBJ41_03200, BBJ41_29840.

Modules complete in this genome
- Pyrimidine degradation, uracil => beta-alanine, thymine => 3-aminoisobutanoate (M00046)
